Regulon: maker-scaffold04558-snap-gene-0.13 targets (part 9 of 16)
Species: Castanea mollissima
Database: PlantRegMap

Genes with the motif in their promoter, continued:
maker-scaffold00063-snap-gene-1.52, maker-scaffold00064-snap-gene-0.37, maker-scaffold00065-snap-gene-1.30, maker-scaffold00066-augustus-gene-0.49, maker-scaffold00068-augustus-gene-0.46, maker-scaffold00068-augustus-gene-1.31, maker-scaffold00068-snap-gene-0.50, maker-scaffold00069-augustus-gene-0.32, maker-scaffold00069-augustus-gene-0.35, maker-scaffold00069-augustus-gene-1.60, maker-scaffold00069-augustus-gene-1.64, maker-scaffold00069-snap-gene-1.75, maker-scaffold00069-snap-gene-1.76, maker-scaffold00071-augustus-gene-1.29, maker-scaffold00073-augustus-gene-0.22, maker-scaffold00073-augustus-gene-1.40, maker-scaffold00074-augustus-gene-0.31, maker-scaffold00074-augustus-gene-1.37, maker-scaffold00075-snap-gene-0.39, maker-scaffold00075-snap-gene-1.29, maker-scaffold00076-snap-gene-0.54, maker-scaffold00077-snap-gene-1.32, maker-scaffold00077-snap-gene-1.33, maker-scaffold00078-snap-gene-0.48, maker-scaffold00078-snap-gene-0.50,
maker-scaffold00079-augustus-gene-0.30, maker-scaffold00081-augustus-gene-1.34, maker-scaffold00082-augustus-gene-0.35, maker-scaffold00083-augustus-gene-0.31, maker-scaffold00083-snap-gene-0.36, maker-scaffold00083-snap-gene-1.43, maker-scaffold00084-augustus-gene-0.30, maker-scaffold00084-augustus-gene-1.39, maker-scaffold00085-snap-gene-1.43, maker-scaffold00086-snap-gene-0.32, maker-scaffold00091-snap-gene-0.45, maker-scaffold00091-snap-gene-1.43, maker-scaffold00092-augustus-gene-1.42, maker-scaffold00092-snap-gene-0.42, maker-scaffold00093-augustus-gene-1.45, maker-scaffold00093-augustus-gene-1.46, maker-scaffold00094-augustus-gene-1.37, maker-scaffold00094-snap-gene-1.49, maker-scaffold00096-snap-gene-1.48, maker-scaffold00097-augustus-gene-0.32, maker-scaffold00098-augustus-gene-1.25, maker-scaffold00101-augustus-gene-0.31, maker-scaffold00101-augustus-gene-1.36, maker-scaffold00103-augustus-gene-0.24, maker-scaffold00103-snap-gene-1.35,
maker-scaffold00104-augustus-gene-0.29, maker-scaffold00104-augustus-gene-1.44, maker-scaffold00104-snap-gene-0.34, maker-scaffold00105-snap-gene-1.40, maker-scaffold00109-augustus-gene-0.35, maker-scaffold00109-augustus-gene-1.24, maker-scaffold00109-augustus-gene-1.25, maker-scaffold00111-augustus-gene-0.29, maker-scaffold00111-snap-gene-0.32, maker-scaffold00112-augustus-gene-0.20, maker-scaffold00112-augustus-gene-1.37, maker-scaffold00112-augustus-gene-1.38, maker-scaffold00112-augustus-gene-1.41, maker-scaffold00123-augustus-gene-1.37, maker-scaffold00123-snap-gene-1.38, maker-scaffold00124-augustus-gene-0.29, maker-scaffold00124-snap-gene-0.34, maker-scaffold00125-snap-gene-0.44, maker-scaffold00128-augustus-gene-1.29, maker-scaffold00130-augustus-gene-0.27, maker-scaffold00131-augustus-gene-1.33, maker-scaffold00132-snap-gene-0.41, maker-scaffold00133-snap-gene-0.41, maker-scaffold00135-snap-gene-0.38, maker-scaffold00135-snap-gene-1.37,
maker-scaffold00136-augustus-gene-0.32, maker-scaffold00136-augustus-gene-1.33, maker-scaffold00136-snap-gene-1.34, maker-scaffold00136-snap-gene-1.39, maker-scaffold00137-augustus-gene-0.27, maker-scaffold00138-snap-gene-0.44, maker-scaffold00138-snap-gene-1.45, maker-scaffold00139-augustus-gene-1.25, maker-scaffold00140-augustus-gene-0.33, maker-scaffold00141-snap-gene-0.36, maker-scaffold00143-augustus-gene-0.29, maker-scaffold00144-augustus-gene-0.24, maker-scaffold00145-augustus-gene-1.19, maker-scaffold00146-snap-gene-0.44, maker-scaffold00146-snap-gene-1.21, maker-scaffold00149-snap-gene-0.43, maker-scaffold00149-snap-gene-1.36, maker-scaffold00153-snap-gene-1.24, maker-scaffold00154-augustus-gene-0.25, maker-scaffold00154-augustus-gene-0.26, maker-scaffold00156-augustus-gene-0.28, maker-scaffold00157-augustus-gene-1.32, maker-scaffold00158-augustus-gene-0.43, maker-scaffold00158-augustus-gene-1.42, maker-scaffold00159-augustus-gene-1.21,
maker-scaffold00163-augustus-gene-1.30, maker-scaffold00164-snap-gene-1.55, maker-scaffold00165-augustus-gene-1.39, maker-scaffold00167-augustus-gene-0.44, maker-scaffold00172-augustus-gene-1.38, maker-scaffold00172-snap-gene-1.40, maker-scaffold00173-augustus-gene-1.22, maker-scaffold00173-snap-gene-0.45, maker-scaffold00174-snap-gene-1.22, maker-scaffold00175-snap-gene-0.42, maker-scaffold00175-snap-gene-1.34, maker-scaffold00176-augustus-gene-0.23, maker-scaffold00176-snap-gene-1.27, maker-scaffold00177-augustus-gene-0.29, maker-scaffold00178-augustus-gene-1.35, maker-scaffold00178-snap-gene-1.38, maker-scaffold00181-augustus-gene-0.32, maker-scaffold00181-snap-gene-1.45, maker-scaffold00183-augustus-gene-0.35, maker-scaffold00183-snap-gene-1.24, maker-scaffold00186-snap-gene-0.41, maker-scaffold00186-snap-gene-0.44, maker-scaffold00187-snap-gene-0.25, maker-scaffold00188-augustus-gene-0.36, maker-scaffold00190-snap-gene-0.37,
maker-scaffold00194-augustus-gene-0.35, maker-scaffold00196-augustus-gene-0.24, maker-scaffold00196-augustus-gene-1.24, maker-scaffold00198-snap-gene-1.26, maker-scaffold00198-snap-gene-1.27, maker-scaffold00198-snap-gene-1.30, maker-scaffold00199-augustus-gene-1.19, maker-scaffold00199-augustus-gene-1.21, maker-scaffold00200-augustus-gene-0.42, maker-scaffold00200-snap-gene-0.53, maker-scaffold00202-augustus-gene-0.27, maker-scaffold00202-augustus-gene-0.30, maker-scaffold00202-snap-gene-1.22, maker-scaffold00203-augustus-gene-0.43, maker-scaffold00203-augustus-gene-1.18, maker-scaffold00203-snap-gene-0.45, maker-scaffold00204-snap-gene-0.35, maker-scaffold00206-augustus-gene-0.44, maker-scaffold00206-augustus-gene-0.45, maker-scaffold00207-snap-gene-0.26, maker-scaffold00209-snap-gene-0.38, maker-scaffold00211-augustus-gene-0.40, maker-scaffold00213-augustus-gene-0.30, maker-scaffold00213-augustus-gene-1.24, maker-scaffold00213-snap-gene-1.30,
maker-scaffold00215-augustus-gene-0.33, maker-scaffold00215-augustus-gene-0.35, maker-scaffold00215-snap-gene-0.36, maker-scaffold00215-snap-gene-1.20, maker-scaffold00217-snap-gene-0.36, maker-scaffold00219-augustus-gene-1.12, maker-scaffold00220-snap-gene-0.27, maker-scaffold00221-augustus-gene-1.25, maker-scaffold00221-augustus-gene-1.26, maker-scaffold00221-snap-gene-0.32, maker-scaffold00222-snap-gene-0.57, maker-scaffold00222-snap-gene-0.58, maker-scaffold00223-snap-gene-0.22, maker-scaffold00224-snap-gene-0.32, maker-scaffold00225-snap-gene-0.50, maker-scaffold00227-augustus-gene-0.33, maker-scaffold00228-snap-gene-0.32, maker-scaffold00228-snap-gene-0.34, maker-scaffold00228-snap-gene-1.40, maker-scaffold00229-augustus-gene-0.43, maker-scaffold00229-augustus-gene-1.20, maker-scaffold00229-snap-gene-0.48, maker-scaffold00229-snap-gene-1.27, maker-scaffold00229-snap-gene-1.29, maker-scaffold00230-augustus-gene-1.27,
maker-scaffold00230-snap-gene-0.33, maker-scaffold00232-augustus-gene-1.25, maker-scaffold00232-snap-gene-0.46, maker-scaffold00234-augustus-gene-1.19, maker-scaffold00234-snap-gene-0.32, maker-scaffold00235-augustus-gene-0.27, maker-scaffold00235-augustus-gene-0.29, maker-scaffold00235-augustus-gene-1.25, maker-scaffold00235-snap-gene-0.35, maker-scaffold00236-augustus-gene-0.24, maker-scaffold00237-snap-gene-0.37, maker-scaffold00239-augustus-gene-0.40, maker-scaffold00239-snap-gene-0.45, maker-scaffold00240-augustus-gene-0.32, maker-scaffold00240-augustus-gene-1.25, maker-scaffold00244-augustus-gene-0.37, maker-scaffold00246-augustus-gene-0.26, maker-scaffold00247-augustus-gene-0.30, maker-scaffold00247-augustus-gene-1.19, maker-scaffold00248-snap-gene-0.30, maker-scaffold00249-augustus-gene-0.31, maker-scaffold00255-snap-gene-0.44, maker-scaffold00256-augustus-gene-0.31, maker-scaffold00256-augustus-gene-0.32, maker-scaffold00256-augustus-gene-1.16,
maker-scaffold00256-augustus-gene-1.17, maker-scaffold00256-snap-gene-1.21, maker-scaffold00258-augustus-gene-0.42, maker-scaffold00258-augustus-gene-1.14, maker-scaffold00259-snap-gene-0.40, maker-scaffold00259-snap-gene-1.23, maker-scaffold00261-snap-gene-1.36, maker-scaffold00262-augustus-gene-0.24, maker-scaffold00263-augustus-gene-0.31, maker-scaffold00263-augustus-gene-1.26, maker-scaffold00264-augustus-gene-1.16, maker-scaffold00264-snap-gene-0.36, maker-scaffold00264-snap-gene-0.40, maker-scaffold00265-snap-gene-1.21, maker-scaffold00266-augustus-gene-0.36, maker-scaffold00269-snap-gene-0.33, maker-scaffold00270-augustus-gene-0.26, maker-scaffold00270-snap-gene-0.28, maker-scaffold00270-snap-gene-0.29, maker-scaffold00270-snap-gene-0.31, maker-scaffold00272-snap-gene-1.19, maker-scaffold00272-snap-gene-1.20, maker-scaffold00273-snap-gene-0.25, maker-scaffold00274-snap-gene-1.25, maker-scaffold00275-augustus-gene-0.35,
maker-scaffold00275-snap-gene-0.39, maker-scaffold00276-augustus-gene-0.41, maker-scaffold00278-augustus-gene-0.36, maker-scaffold00278-snap-gene-0.38, maker-scaffold00280-snap-gene-0.35, maker-scaffold00281-snap-gene-1.13, maker-scaffold00282-augustus-gene-0.39, maker-scaffold00282-snap-gene-0.44, maker-scaffold00285-snap-gene-0.39, maker-scaffold00286-snap-gene-1.7, maker-scaffold00289-augustus-gene-0.31, maker-scaffold00290-augustus-gene-0.46, maker-scaffold00291-snap-gene-0.46, maker-scaffold00292-augustus-gene-1.20, maker-scaffold00293-augustus-gene-0.36, maker-scaffold00293-snap-gene-0.38, maker-scaffold00293-snap-gene-0.39, maker-scaffold00294-snap-gene-1.30, maker-scaffold00295-augustus-gene-0.26, maker-scaffold00295-snap-gene-0.40, maker-scaffold00297-snap-gene-1.22, maker-scaffold00298-augustus-gene-1.14, maker-scaffold00299-snap-gene-0.44, maker-scaffold00299-snap-gene-1.14, maker-scaffold00300-snap-gene-1.26,
maker-scaffold00301-augustus-gene-0.41, maker-scaffold00301-augustus-gene-1.17, maker-scaffold00302-snap-gene-0.44, maker-scaffold00302-snap-gene-0.45, maker-scaffold00302-snap-gene-1.27, maker-scaffold00303-augustus-gene-0.44, maker-scaffold00303-augustus-gene-0.45, maker-scaffold00303-snap-gene-0.53, maker-scaffold00304-augustus-gene-0.31, maker-scaffold00305-augustus-gene-0.38, maker-scaffold00305-augustus-gene-1.15, maker-scaffold00305-augustus-gene-1.16, maker-scaffold00306-augustus-gene-0.16, maker-scaffold00306-augustus-gene-1.14, maker-scaffold00307-snap-gene-0.48, maker-scaffold00307-snap-gene-0.49, maker-scaffold00310-snap-gene-0.46, maker-scaffold00310-snap-gene-0.47, maker-scaffold00310-snap-gene-0.51, maker-scaffold00314-snap-gene-0.39, maker-scaffold00316-snap-gene-1.18, maker-scaffold00317-snap-gene-1.21, maker-scaffold00318-augustus-gene-0.31, maker-scaffold00318-augustus-gene-1.24, maker-scaffold00319-augustus-gene-0.38,
maker-scaffold00319-snap-gene-1.25, maker-scaffold00320-augustus-gene-0.37, maker-scaffold00321-augustus-gene-0.28, maker-scaffold00321-augustus-gene-1.10, maker-scaffold00323-augustus-gene-0.48, maker-scaffold00324-snap-gene-0.45, maker-scaffold00324-snap-gene-1.19, maker-scaffold00325-snap-gene-1.26, maker-scaffold00326-augustus-gene-1.7, maker-scaffold00326-snap-gene-0.39, maker-scaffold00327-augustus-gene-0.38, maker-scaffold00327-augustus-gene-1.12, maker-scaffold00331-snap-gene-0.24, maker-scaffold00331-snap-gene-0.26, maker-scaffold00333-snap-gene-0.31, maker-scaffold00333-snap-gene-0.32, maker-scaffold00333-snap-gene-0.35, maker-scaffold00334-augustus-gene-0.43, maker-scaffold00334-snap-gene-0.47, maker-scaffold00334-snap-gene-1.24, maker-scaffold00335-snap-gene-1.7, maker-scaffold00337-augustus-gene-1.13, maker-scaffold00338-augustus-gene-1.15, maker-scaffold00340-augustus-gene-1.10, maker-scaffold00340-snap-gene-0.44,
maker-scaffold00341-snap-gene-1.19, maker-scaffold00342-snap-gene-0.30, maker-scaffold00344-augustus-gene-0.30, maker-scaffold00344-augustus-gene-1.10, maker-scaffold00345-augustus-gene-0.34, maker-scaffold00345-augustus-gene-0.37, maker-scaffold00345-snap-gene-0.42, maker-scaffold00346-snap-gene-0.51, maker-scaffold00347-augustus-gene-0.35, maker-scaffold00347-snap-gene-0.39, maker-scaffold00348-augustus-gene-0.36, maker-scaffold00348-augustus-gene-1.17, maker-scaffold00350-snap-gene-0.33, maker-scaffold00352-augustus-gene-0.35, maker-scaffold00352-snap-gene-1.27, maker-scaffold00353-augustus-gene-0.43, maker-scaffold00354-augustus-gene-0.38, maker-scaffold00354-augustus-gene-1.12, maker-scaffold00358-augustus-gene-0.44, maker-scaffold00359-snap-gene-0.35, maker-scaffold00359-snap-gene-1.13, maker-scaffold00361-augustus-gene-0.20, maker-scaffold00364-snap-gene-0.53, maker-scaffold00364-snap-gene-0.57, maker-scaffold00364-snap-gene-1.14,
maker-scaffold00367-augustus-gene-1.19, maker-scaffold00369-augustus-gene-0.27, maker-scaffold00370-augustus-gene-1.16, maker-scaffold00371-augustus-gene-0.25, maker-scaffold00372-augustus-gene-0.36, maker-scaffold00373-augustus-gene-0.36, maker-scaffold00373-snap-gene-0.37, maker-scaffold00376-snap-gene-1.15, maker-scaffold00380-snap-gene-0.34, maker-scaffold00381-augustus-gene-0.33, maker-scaffold00381-snap-gene-1.25, maker-scaffold00382-snap-gene-1.20, maker-scaffold00383-snap-gene-0.22, maker-scaffold00383-snap-gene-0.23, maker-scaffold00386-augustus-gene-1.13, maker-scaffold00386-snap-gene-0.25, maker-scaffold00389-augustus-gene-1.14, maker-scaffold00391-augustus-gene-1.20, maker-scaffold00392-augustus-gene-0.38, maker-scaffold00392-augustus-gene-0.39, maker-scaffold00392-augustus-gene-0.41, maker-scaffold00393-augustus-gene-1.10, maker-scaffold00394-augustus-gene-0.32, maker-scaffold00395-snap-gene-1.22, maker-scaffold00396-augustus-gene-0.31,
maker-scaffold00396-snap-gene-0.34, maker-scaffold00399-augustus-gene-0.40, maker-scaffold00399-snap-gene-1.20, maker-scaffold00402-snap-gene-1.25, maker-scaffold00403-augustus-gene-0.23, maker-scaffold00404-augustus-gene-0.32, maker-scaffold00406-augustus-gene-0.44, maker-scaffold00407-snap-gene-1.26, maker-scaffold00409-snap-gene-0.40, maker-scaffold00410-augustus-gene-0.49, maker-scaffold00410-augustus-gene-0.50, maker-scaffold00410-snap-gene-0.54, maker-scaffold00410-snap-gene-0.58, maker-scaffold00411-augustus-gene-0.22, maker-scaffold00412-augustus-gene-0.27, maker-scaffold00413-snap-gene-0.45, maker-scaffold00413-snap-gene-0.46, maker-scaffold00414-snap-gene-0.36, maker-scaffold00414-snap-gene-1.21, maker-scaffold00417-augustus-gene-0.26, maker-scaffold00418-augustus-gene-0.45, maker-scaffold00422-snap-gene-0.40, maker-scaffold00423-augustus-gene-0.26, maker-scaffold00426-snap-gene-0.40, maker-scaffold00427-augustus-gene-0.38,
maker-scaffold00427-augustus-gene-0.39, maker-scaffold00427-augustus-gene-1.19, maker-scaffold00427-augustus-gene-1.21, maker-scaffold00432-snap-gene-0.35, maker-scaffold00433-snap-gene-1.14, maker-scaffold00434-augustus-gene-0.27, maker-scaffold00436-augustus-gene-0.34, maker-scaffold00436-snap-gene-1.11, maker-scaffold00437-augustus-gene-0.31, maker-scaffold00437-augustus-gene-1.15, maker-scaffold00437-snap-gene-0.38, maker-scaffold00438-snap-gene-1.17, maker-scaffold00441-augustus-gene-0.36, maker-scaffold00441-augustus-gene-0.40, maker-scaffold00441-augustus-gene-1.20, maker-scaffold00444-snap-gene-0.53, maker-scaffold00448-augustus-gene-1.15, maker-scaffold00448-snap-gene-0.55, maker-scaffold00449-augustus-gene-0.43, maker-scaffold00450-augustus-gene-1.15, maker-scaffold00451-augustus-gene-0.25, maker-scaffold00451-augustus-gene-0.28, maker-scaffold00452-augustus-gene-1.7, maker-scaffold00457-augustus-gene-0.19, maker-scaffold00457-augustus-gene-0.24,
maker-scaffold00457-augustus-gene-1.13, maker-scaffold00462-augustus-gene-1.14, maker-scaffold00462-snap-gene-1.17, maker-scaffold00463-augustus-gene-1.13, maker-scaffold00466-augustus-gene-1.6, maker-scaffold00467-snap-gene-0.37, maker-scaffold00469-snap-gene-0.38, maker-scaffold00469-snap-gene-0.39, maker-scaffold00469-snap-gene-0.42, maker-scaffold00472-augustus-gene-0.27, maker-scaffold00472-snap-gene-0.31, maker-scaffold00473-snap-gene-0.30, maker-scaffold00476-augustus-gene-0.33, maker-scaffold00476-augustus-gene-0.35, maker-scaffold00476-snap-gene-0.43, maker-scaffold00479-augustus-gene-0.32, maker-scaffold00480-augustus-gene-0.36, maker-scaffold00483-augustus-gene-0.30, maker-scaffold00483-augustus-gene-0.32, maker-scaffold00483-snap-gene-0.34, maker-scaffold00486-snap-gene-0.46, maker-scaffold00487-snap-gene-0.35, maker-scaffold00488-augustus-gene-0.26, maker-scaffold00490-augustus-gene-0.39, maker-scaffold00490-snap-gene-0.44,
maker-scaffold00491-augustus-gene-0.43, maker-scaffold00491-augustus-gene-1.11, maker-scaffold00492-augustus-gene-0.36, maker-scaffold00492-snap-gene-0.39, maker-scaffold00492-snap-gene-0.41, maker-scaffold00493-snap-gene-0.32, maker-scaffold00494-augustus-gene-0.38, maker-scaffold00494-augustus-gene-1.7, maker-scaffold00500-augustus-gene-0.35, maker-scaffold00501-augustus-gene-0.38, maker-scaffold00501-augustus-gene-0.39, maker-scaffold00503-augustus-gene-0.39, maker-scaffold00505-augustus-gene-0.42, maker-scaffold00506-augustus-gene-0.28, maker-scaffold00506-snap-gene-0.31, maker-scaffold00509-snap-gene-0.35, maker-scaffold00511-snap-gene-0.43, maker-scaffold00513-augustus-gene-1.16, maker-scaffold00513-augustus-gene-1.17, maker-scaffold00514-snap-gene-0.40, maker-scaffold00516-augustus-gene-0.32, maker-scaffold00517-snap-gene-0.36, maker-scaffold00518-snap-gene-0.33, maker-scaffold00519-augustus-gene-1.12, maker-scaffold00519-snap-gene-1.14,
maker-scaffold00522-augustus-gene-1.11, maker-scaffold00522-snap-gene-0.42, maker-scaffold00522-snap-gene-0.45, maker-scaffold00522-snap-gene-1.14, maker-scaffold00524-augustus-gene-0.42, maker-scaffold00525-snap-gene-0.37, maker-scaffold00526-augustus-gene-1.4, maker-scaffold00528-snap-gene-0.41, maker-scaffold00529-snap-gene-1.11, maker-scaffold00530-snap-gene-0.33, maker-scaffold00530-snap-gene-1.12, maker-scaffold00531-augustus-gene-0.36, maker-scaffold00534-augustus-gene-0.32, maker-scaffold00536-snap-gene-0.51, maker-scaffold00542-augustus-gene-1.9, maker-scaffold00544-augustus-gene-1.7, maker-scaffold00548-augustus-gene-0.36, maker-scaffold00548-snap-gene-1.15, maker-scaffold00549-augustus-gene-0.35, maker-scaffold00558-snap-gene-0.37, maker-scaffold00559-snap-gene-0.26, maker-scaffold00560-augustus-gene-0.36, maker-scaffold00560-snap-gene-0.42, maker-scaffold00565-augustus-gene-1.14, maker-scaffold00566-augustus-gene-1.8,
maker-scaffold00567-snap-gene-0.51, maker-scaffold00569-augustus-gene-0.29, maker-scaffold00569-snap-gene-0.30, maker-scaffold00570-augustus-gene-0.25, maker-scaffold00571-augustus-gene-0.33, maker-scaffold00572-augustus-gene-0.31, maker-scaffold00572-snap-gene-1.10, maker-scaffold00573-augustus-gene-1.8, maker-scaffold00573-augustus-gene-1.9, maker-scaffold00573-snap-gene-0.35, maker-scaffold00581-augustus-gene-0.25, maker-scaffold00586-augustus-gene-0.47, maker-scaffold00587-augustus-gene-0.38, maker-scaffold00589-augustus-gene-0.56, maker-scaffold00589-augustus-gene-0.58, maker-scaffold00591-snap-gene-0.60, maker-scaffold00592-snap-gene-0.53, maker-scaffold00596-snap-gene-0.65, maker-scaffold00598-snap-gene-0.53, maker-scaffold00600-snap-gene-1.15, maker-scaffold00601-augustus-gene-0.22, maker-scaffold00601-augustus-gene-0.24, maker-scaffold00601-snap-gene-0.27, maker-scaffold00602-augustus-gene-0.54, maker-scaffold00602-snap-gene-0.59,
maker-scaffold00604-augustus-gene-0.38, maker-scaffold00608-augustus-gene-0.31, maker-scaffold00608-snap-gene-0.38, maker-scaffold00609-augustus-gene-0.33, maker-scaffold00610-snap-gene-0.40, maker-scaffold00612-augustus-gene-0.41, maker-scaffold00613-augustus-gene-1.3, maker-scaffold00615-augustus-gene-0.52, maker-scaffold00618-augustus-gene-0.41, maker-scaffold00618-snap-gene-0.47, maker-scaffold00621-snap-gene-0.39, maker-scaffold00622-snap-gene-0.55, maker-scaffold00623-augustus-gene-0.35, maker-scaffold00624-augustus-gene-0.30, maker-scaffold00626-augustus-gene-0.44, maker-scaffold00628-snap-gene-0.46, maker-scaffold00632-augustus-gene-0.49, maker-scaffold00634-snap-gene-0.49, maker-scaffold00637-snap-gene-0.51, maker-scaffold00640-augustus-gene-0.48, maker-scaffold00640-snap-gene-0.50, maker-scaffold00640-snap-gene-0.55, maker-scaffold00642-augustus-gene-0.48, maker-scaffold00642-augustus-gene-0.52, maker-scaffold00642-snap-gene-0.54,
maker-scaffold00644-augustus-gene-0.49, maker-scaffold00644-snap-gene-0.57, maker-scaffold00645-augustus-gene-0.38, maker-scaffold00645-augustus-gene-0.40, maker-scaffold00646-augustus-gene-0.38, maker-scaffold00649-augustus-gene-0.44, maker-scaffold00650-augustus-gene-0.34, maker-scaffold00651-snap-gene-0.49, maker-scaffold00652-augustus-gene-0.34, maker-scaffold00653-augustus-gene-0.44, maker-scaffold00653-snap-gene-0.49, maker-scaffold00654-snap-gene-0.48, maker-scaffold00655-augustus-gene-0.52, maker-scaffold00655-snap-gene-0.61, maker-scaffold00657-augustus-gene-0.31, maker-scaffold00657-snap-gene-0.38, maker-scaffold00658-augustus-gene-0.41, maker-scaffold00660-snap-gene-0.24, maker-scaffold00661-augustus-gene-0.34, maker-scaffold00661-snap-gene-0.41, maker-scaffold00663-augustus-gene-0.46, maker-scaffold00664-augustus-gene-0.27, maker-scaffold00664-augustus-gene-0.28, maker-scaffold00664-augustus-gene-0.30, maker-scaffold00668-snap-gene-0.46,
maker-scaffold00671-augustus-gene-0.34, maker-scaffold00672-augustus-gene-0.31, maker-scaffold00672-augustus-gene-0.33, maker-scaffold00672-augustus-gene-0.35, maker-scaffold00672-snap-gene-0.37, maker-scaffold00673-augustus-gene-0.32, maker-scaffold00673-snap-gene-0.34, maker-scaffold00674-snap-gene-0.44, maker-scaffold00676-augustus-gene-0.35, maker-scaffold00678-snap-gene-0.23, maker-scaffold00678-snap-gene-0.24, maker-scaffold00679-snap-gene-0.50, maker-scaffold00682-augustus-gene-0.35, maker-scaffold00685-snap-gene-0.44, maker-scaffold00686-snap-gene-0.44, maker-scaffold00687-snap-gene-0.42, maker-scaffold00688-snap-gene-0.38, maker-scaffold00690-augustus-gene-0.46, maker-scaffold00694-augustus-gene-0.56, maker-scaffold00695-augustus-gene-0.32, maker-scaffold00695-snap-gene-0.43, maker-scaffold00696-augustus-gene-0.36, maker-scaffold00698-snap-gene-0.37, maker-scaffold00701-augustus-gene-0.22, maker-scaffold00702-augustus-gene-0.38,
maker-scaffold00703-snap-gene-0.42, maker-scaffold00703-snap-gene-0.46, maker-scaffold00705-augustus-gene-0.39, maker-scaffold00707-snap-gene-0.44, maker-scaffold00707-snap-gene-0.45, maker-scaffold00708-snap-gene-0.46, maker-scaffold00709-augustus-gene-0.39, maker-scaffold00712-snap-gene-0.43, maker-scaffold00717-augustus-gene-0.38, maker-scaffold00717-snap-gene-0.43, maker-scaffold00718-augustus-gene-0.45, maker-scaffold00721-snap-gene-0.26, maker-scaffold00724-augustus-gene-0.41, maker-scaffold00724-snap-gene-0.49, maker-scaffold00726-snap-gene-0.30, maker-scaffold00727-snap-gene-0.48, maker-scaffold00729-snap-gene-0.50, maker-scaffold00732-snap-gene-0.50, maker-scaffold00734-augustus-gene-0.29, maker-scaffold00735-snap-gene-0.54, maker-scaffold00737-augustus-gene-0.36, maker-scaffold00738-augustus-gene-0.29, maker-scaffold00738-snap-gene-0.33, maker-scaffold00745-augustus-gene-0.38, maker-scaffold00745-snap-gene-0.42,
maker-scaffold00747-snap-gene-0.48, maker-scaffold00747-snap-gene-0.49, maker-scaffold00747-snap-gene-0.52, maker-scaffold00751-augustus-gene-0.29, maker-scaffold00751-augustus-gene-0.32, maker-scaffold00753-augustus-gene-0.42, maker-scaffold00757-snap-gene-0.68, maker-scaffold00758-snap-gene-0.40, maker-scaffold00759-snap-gene-0.60, maker-scaffold00760-snap-gene-0.43, maker-scaffold00760-snap-gene-0.44, maker-scaffold00760-snap-gene-0.46, maker-scaffold00761-augustus-gene-0.50, maker-scaffold00762-augustus-gene-0.36, maker-scaffold00762-augustus-gene-0.37, maker-scaffold00764-snap-gene-0.42, maker-scaffold00765-snap-gene-0.28, maker-scaffold00765-snap-gene-0.29, maker-scaffold00767-snap-gene-0.29, maker-scaffold00770-augustus-gene-0.42, maker-scaffold00771-snap-gene-0.35, maker-scaffold00772-augustus-gene-0.58, maker-scaffold00773-snap-gene-0.34, maker-scaffold00773-snap-gene-0.35, maker-scaffold00775-augustus-gene-0.34,
maker-scaffold00778-augustus-gene-0.35, maker-scaffold00779-augustus-gene-0.31, maker-scaffold00790-augustus-gene-0.39, maker-scaffold00791-snap-gene-0.37, maker-scaffold00791-snap-gene-0.38, maker-scaffold00792-augustus-gene-0.30, maker-scaffold00793-snap-gene-0.26, maker-scaffold00794-snap-gene-0.41, maker-scaffold00796-augustus-gene-0.40, maker-scaffold00796-snap-gene-0.46, maker-scaffold00796-snap-gene-0.50, maker-scaffold00797-augustus-gene-0.23, maker-scaffold00798-augustus-gene-0.49, maker-scaffold00804-snap-gene-0.42, maker-scaffold00805-augustus-gene-0.56, maker-scaffold00805-snap-gene-0.63, maker-scaffold00806-augustus-gene-0.44, maker-scaffold00806-snap-gene-0.50, maker-scaffold00807-augustus-gene-0.24, maker-scaffold00807-snap-gene-0.27, maker-scaffold00809-snap-gene-0.46, maker-scaffold00814-augustus-gene-0.29, maker-scaffold00814-snap-gene-0.38, maker-scaffold00814-snap-gene-0.39, maker-scaffold00816-augustus-gene-0.44,
maker-scaffold00817-augustus-gene-0.48, maker-scaffold00817-snap-gene-0.52, maker-scaffold00818-augustus-gene-0.56, maker-scaffold00819-augustus-gene-0.44, maker-scaffold00819-augustus-gene-0.46, maker-scaffold00822-snap-gene-0.55, maker-scaffold00822-snap-gene-0.57, maker-scaffold00823-augustus-gene-0.44, maker-scaffold00823-augustus-gene-0.46, maker-scaffold00824-augustus-gene-0.20, maker-scaffold00826-snap-gene-0.44, maker-scaffold00830-augustus-gene-0.44, maker-scaffold00832-snap-gene-0.68, maker-scaffold00834-augustus-gene-0.36, maker-scaffold00834-snap-gene-0.40, maker-scaffold00835-augustus-gene-0.38, maker-scaffold00835-snap-gene-0.41, maker-scaffold00837-augustus-gene-0.50, maker-scaffold00842-augustus-gene-0.24, maker-scaffold00843-snap-gene-0.52, maker-scaffold00848-snap-gene-0.42, maker-scaffold00849-snap-gene-0.42, maker-scaffold00851-augustus-gene-0.48, maker-scaffold00852-augustus-gene-0.16, maker-scaffold00853-augustus-gene-0.33
